One subsystem of AGORA2 Enterococcus faecalis KB1, a genome-scale metabolic model of Enterococcus faecalis KB1, version 2.01: 5 reactions and 4 genes.

1. Acetylornithine deacetylase, reversible, EC 3.5.1.14, 3.5.1.16
   N(2)-acetyl-L-ornithine + H2O ⇌ Acetate + Ornithine  (cytosol)
   Genes: Enterococcus_faecalis_KB1__.RAST.CDS.241 or Enterococcus_faecalis_KB1__.RAST.CDS.2756
   MetaNetX MNXR30607

2. ornithine carbamoyltransferase, EC 2.1.3.3
   Carbamoyl phosphate + Ornithine ⇌ L-citrulline + H+ + phosphate  (cytosol)
   Genes: Enterococcus_faecalis_KB1__.RAST.CDS.2757 or Enterococcus_faecalis_KB1__.RAST.CDS.475
   MetaNetX MNXR51003

3. Ornithine Decarboxylase, EC 4.1.1.17
   H+ + Ornithine → CO2 + Putrescine  (cytosol)
   Rhea 22967; KEGG R00670; MetaNetX MNXR102209

4. Spermidine Synthase, EC 2.5.1.16
   S-Adenosylmethioninamine + Putrescine → 5-Methylthioadenosine + H+ + Spermidine  (cytosol)
   KEGG R01920; MetaNetX MNXR95860

5. L-Glutamate 5-Semialdehyde Dehydratase (Spontaneous)
   L-Glutamate 5-semialdehyde → 1-Pyrroline-5-carboxylate + H2O + H+  (cytosol)
   Rhea 28237; KEGG R03314; MetaNetX MNXR99897

Subsystem: Urea cycle